Pathway: Nucleocytoplasmic transport - Epargyreus clarus
KEGG pathway eclr03013
Organism: Epargyreus clarus (Eukaryotes > Animals > Insects > Lepidoptera)
The steps and any description are KEGG's general ones. This genome's genes are matched to them by orthology.
Only part of this genome's gene assignments is listed here.
Class: Genetic Information Processing > Translation

The exchange of molecules between the nucleus and cytoplasm is mediated through nuclear pore complexes (NPCs) embedded in the nuclear envelope. The NPC is composed of highly conserved, distinct structural modules: the inner pore ring, the cytoplasmic and nuclear rings as well as the cytoplasmic filaments and the nuclear basket. Nuclear transport receptors (e.g. importins and exportins) mediate translocation of cargos through the NPC. Cargo proteins harbouring a nuclear export signal (NES) bind to exportins and Ran-GTP to form an export complex in the nucleoplasm. Nuclear export of bulk mRNA is provided by the non-karyopherin transport proteins TAP-p15 in a Ran-GTP-independent manner. Several EJC factors are known to function in mRNA export.

Genes:
- 140747356: elongation factor 1-alpha [K03231]
- eEF1alpha1 (140750340): elongation factor 1-alpha [K03231]
- 140755740: nucleoprotein TPR [K09291]
- lwr (140757356): ubiquitin-conjugating enzyme E2 I [K10577]
- Hel25E (140746030): ATP-dependent RNA helicase UAP56/SUB2 [K12812; EC 5.6.2.7]
- tsu (140748638): RNA-binding protein 8A [K12876]
- mago (140747248): protein mago nashi [K12877]
- Hpr1 (140755888): THO complex subunit 1 [K12878]
- tho2 (140751675): THO complex subunit 2 [K12879]
- tex (140745860): THO complex subunit 3 [K12880]
- Ref1 (140757485): THO complex subunit 4 [K12881]
- Cbp80 (140749059): nuclear cap-binding protein subunit 1 [K12882]
- Cbp20 (140747385): nuclear cap-binding protein subunit 2 [K12883]
- eIF4AIII (140742689): ATP-dependent RNA helicase [K13025; EC 5.6.2.7]
- Pnn (140742580): pinin [K13114]
- Snup (140753739): snurportin-1 [K13151]
- Srrm1 (140751066): serine/arginine repetitive matrix protein 1 [K13171]
- thoc5 (140757537): THO complex subunit 5 [K13174]
- thoc6 (140753217): THO complex subunit 6 [K13175]
- thoc7 (140745004): THO complex subunit 7 [K13176]
- Sec13 (140742696): protein transport protein SEC13 [K14004]
- Nxt1 (140742772): NTF2-related export protein 1/2 [K14285]
- Ranbp21 (140751504): exportin-5 [K14289]
- emb (140749958): exportin-1 [K14290]
- Phax (140752188): phosphorylated adapter RNA export protein [K14291]
- Fs(2)Ket (140747973): importin subunit beta-1 [K14293]
- Pym (140757654): partner of Y14 and mago [K14294]
- Nup50 (140751834): nuclear pore complex protein Nup50 [K14295]
- Nup153 (140743426): nuclear pore complex protein Nup153 [K14296]
- Rae1 (140756575): mRNA export factor [K14298]
- Nup44A (140752595): nucleoporin SEH1 [K14299]
- Nup133 (140742997): nuclear pore complex protein Nup133 [K14300]
- Nup107 (140745030): nuclear pore complex protein Nup107 [K14301]
- Nup160 (140755884): nuclear pore complex protein Nup160 [K14303]
- Nup75 (140744580): nuclear pore complex protein Nup85 [K14304]
- Nup62 (140755250): nuclear pore complex protein Nup62 [K14306]
- Nup58 (140754412): nucleoporin p58/p45 [K14307]
- Nup54 (140746839): nuclear pore complex protein Nup54 [K14308]
- 140748161: nuclear pore complex protein Nup93 [K14309]
- Nup205 (140747034): nuclear pore complex protein Nup205 [K14310]
- Nup188 (140754855): nuclear pore complex protein Nup188 [K14311]
- Nup154 (140753326): nuclear pore complex protein Nup155 [K14312]
- Gp210 (140753732): nuclear pore complex protein Nup210 [K14314]
- Ndc1 (140742235): nucleoporin NDC1 [K14315]
- 140755656: Ran GTPase-activating protein 1 [K14319]
- btz (140756597): protein CASC3 [K14323]
- Bin1 (140744951): histone deacetylase complex subunit SAP18 [K14324]
- 140757389: RNA-binding protein with serine-rich domain 1 [K14325]
- Upf2 (140748160): regulator of nonsense transcripts 2 [K14327]
- Upf3 (140752199): regulator of nonsense transcripts 3 [K14328]
- Kap-alpha1 (140750458): importin subunit alpha-6/7 [K15042]
- 140756879: importin subunit alpha-1/8 [K15043]
- Tnpo-SR (140749886): transportin-3 [K15436]
- Cse1 (140756638): exportin-2 (importin alpha re-exporter) [K18423]
- Ranbp16 (140752695): exportin-7 [K18460]
- Dbp80 (140751597): ATP-dependent RNA helicase DDX19/DBP5 [K18655; EC 5.6.2.7]
- Gle1 (140742694): nucleoporin GLE1 [K18723]
- Tnpo (140751936): transportin-1 [K18752]
- msk (140743466): importin-7 [K20223]
- Kr-h2 (140754272): transmembrane protein 33 [K20724]
- Kap-alpha3 (140748309): importin subunit alpha-4/3 [K23583]
- Elys (140756240): protein ELYS [K25129]
- 140744984: exportin-4 [K25203]
- ebo (140757483): exportin-6 [K25204]
